Organism: Mus musculus
Source: Rat Genome Database disease ontology annotations
Evidence codes: ISO sequence orthology

Genes annotated directly (28):
- Pten (phosphatase and tensin homolog): ISO from ClinVar PMID:17213812
- Nras (Nras proto-oncogene, GTPase): ISO from ClinVar PMID:17332249
- Pdgfra (platelet derived growth factor receptor, alpha polypeptide): ISO from ClinVar PMID:15928335
- Trp53 (transformation related protein 53): ISO from ClinVar PMID:11793474
- Fbxw7 (F-box and WD-40 domain protein 7): ISO from ClinVar PMID:24436047
- Palb2 (partner and localizer of BRCA2): ISO from ClinVar PMID:25741868
- Ptpn11 (protein tyrosine phosphatase, non-receptor type 11): ISO from ClinVar PMID:12161469
- Egfr (epidermal growth factor receptor): ISO from ClinVar PMID:15788655
- Smarca4 (SWI/SNF related, matrix associated, actin dependent regulator of chromatin, subfamily a, member 4): ISO from ClinVar PMID:27993330
- Bcorl1 (BCL6 co-repressor-like 1): ISO from ClinVar PMID:24705251
- Fanca (Fanconi anemia, complementation group A): ISO from ClinVar PMID:25741868
- Nf1 (neurofibromin 1): ISO from ClinVar PMID:25741868
- Fgfr3 (fibroblast growth factor receptor 3): ISO from ClinVar PMID:25741868
- Setd2 (SET domain containing 2): ISO from ClinVar PMID:27993330
- Kdm5b (lysine demethylase 5B): ISO from ClinVar PMID:25741868
- Akt1 (Akt serine/threonine kinase 1): ISO from ClinVar PMID:17611497
- Idh1 (isocitrate dehydrogenase 1 (NADP+), soluble): ISO from ClinVar PMID:25741868
- Atrx (ATRX, chromatin remodeler): ISO from ClinVar PMID:14592816
- Dicer1 (dicer 1, ribonuclease type III): ISO from ClinVar PMID:21266384
- Pms2 (PMS1 homolog2, mismatch repair system component): ISO from ClinVar PMID:23435383
- Arid1a (AT-rich interaction domain 1A): ISO from ClinVar PMID:23202128
- Tert (telomerase reverse transcriptase): ISO from ClinVar PMID:23348503
- Max (Max protein): ISO from ClinVar PMID:11031250
- Pole (polymerase (DNA directed), epsilon): ISO from ClinVar PMID:25642631
- Pik3r1 (phosphoinositide-3-kinase regulatory subunit 1): ISO from ClinVar PMID:19915146
- Alk (anaplastic lymphoma kinase): ISO from ClinVar PMID:25741868
- Notch1 (notch 1): ISO from ClinVar PMID:27993330
- Pik3ca (phosphatidylinositol-4,5-bisphosphate 3-kinase catalytic subunit alpha): ISO from ClinVar PMID:15016963

Disease: diffuse pediatric-type high-grade glioma, H3-wildtype and IDH-wildtype
A high grade glioma that is characterized by the absence of histone H3, IDH1, and IDH2 mutations.
Identifier: DOID:0081277
Synonyms: diffuse paediatric-type high-grade glioma, H3-wildtype and IDH-wildtype
Parent terms: is a high grade glioma
